# Thhalv10021220m.g targets

Organism: Eutrema salsugineum
Source: PlantRegMap
Method: promoter scan with the factor's binding motif, no further support

Genes with the motif in their promoter (594):
Thhalv10000024m.g, Thhalv10000128m.g, Thhalv10000135m.g, Thhalv10000152m.g, Thhalv10000161m.g, Thhalv10000210m.g, Thhalv10000282m.g, Thhalv10000359m.g, Thhalv10000389m.g, Thhalv10000408m.g, Thhalv10000411m.g, Thhalv10000485m.g, Thhalv10000595m.g, Thhalv10000599m.g, Thhalv10000638m.g, Thhalv10000652m.g, Thhalv10000701m.g, Thhalv10000732m.g, Thhalv10000795m.g, Thhalv10000835m.g, Thhalv10000901m.g, Thhalv10000942m.g, Thhalv10000951m.g, Thhalv10000967m.g, Thhalv10000998m.g,
Thhalv10001001m.g, Thhalv10001009m.g, Thhalv10001145m.g, Thhalv10001166m.g, Thhalv10001180m.g, Thhalv10001187m.g, Thhalv10001275m.g, Thhalv10001309m.g, Thhalv10001426m.g, Thhalv10001442m.g, Thhalv10001477m.g, Thhalv10001548m.g, Thhalv10001596m.g, Thhalv10001639m.g, Thhalv10001830m.g, Thhalv10001833m.g, Thhalv10001847m.g, Thhalv10001874m.g, Thhalv10001945m.g, Thhalv10001991m.g, Thhalv10002070m.g, Thhalv10002079m.g, Thhalv10002088m.g, Thhalv10002090m.g, Thhalv10002190m.g,
Thhalv10002285m.g, Thhalv10002331m.g, Thhalv10002484m.g, Thhalv10002490m.g, Thhalv10002531m.g, Thhalv10002570m.g, Thhalv10002586m.g, Thhalv10002587m.g, Thhalv10002602m.g, Thhalv10002615m.g, Thhalv10002621m.g, Thhalv10002682m.g, Thhalv10002778m.g, Thhalv10002897m.g, Thhalv10003000m.g, Thhalv10003028m.g, Thhalv10003068m.g, Thhalv10003108m.g, Thhalv10003221m.g, Thhalv10003328m.g, Thhalv10003456m.g, Thhalv10003534m.g, Thhalv10003547m.g, Thhalv10003590m.g, Thhalv10003682m.g,
Thhalv10003783m.g, Thhalv10003797m.g, Thhalv10003885m.g, Thhalv10003912m.g, Thhalv10003930m.g, Thhalv10003954m.g, Thhalv10004015m.g, Thhalv10004038m.g, Thhalv10004056m.g, Thhalv10004174m.g, Thhalv10004269m.g, Thhalv10004303m.g, Thhalv10004315m.g, Thhalv10004326m.g, Thhalv10004330m.g, Thhalv10004407m.g, Thhalv10004415m.g, Thhalv10004583m.g, Thhalv10004700m.g, Thhalv10004835m.g, Thhalv10004883m.g, Thhalv10004906m.g, Thhalv10004910m.g, Thhalv10004997m.g, Thhalv10005028m.g,
Thhalv10005066m.g, Thhalv10005189m.g, Thhalv10005277m.g, Thhalv10005317m.g, Thhalv10005538m.g, Thhalv10005559m.g, Thhalv10005675m.g, Thhalv10005732m.g, Thhalv10005844m.g, Thhalv10005856m.g, Thhalv10005908m.g, Thhalv10005923m.g, Thhalv10005929m.g, Thhalv10006105m.g, Thhalv10006136m.g, Thhalv10006146m.g, Thhalv10006316m.g, Thhalv10006356m.g, Thhalv10006465m.g, Thhalv10006539m.g, Thhalv10006652m.g, Thhalv10006672m.g, Thhalv10006855m.g, Thhalv10007083m.g, Thhalv10007287m.g,
Thhalv10007492m.g, Thhalv10007507m.g, Thhalv10007576m.g, Thhalv10007609m.g, Thhalv10007700m.g, Thhalv10007794m.g, Thhalv10007795m.g, Thhalv10007889m.g, Thhalv10007899m.g, Thhalv10007944m.g, Thhalv10007965m.g, Thhalv10007988m.g, Thhalv10008035m.g, Thhalv10008042m.g, Thhalv10008080m.g, Thhalv10008154m.g, Thhalv10008171m.g, Thhalv10008191m.g, Thhalv10008303m.g, Thhalv10008428m.g, Thhalv10008481m.g, Thhalv10008591m.g, Thhalv10008616m.g, Thhalv10008639m.g, Thhalv10008788m.g,
Thhalv10008807m.g, Thhalv10008841m.g, Thhalv10008862m.g, Thhalv10008889m.g, Thhalv10008894m.g, Thhalv10008900m.g, Thhalv10008928m.g, Thhalv10008935m.g, Thhalv10008977m.g, Thhalv10009006m.g, Thhalv10009011m.g, Thhalv10009067m.g, Thhalv10009117m.g, Thhalv10009149m.g, Thhalv10009317m.g, Thhalv10009349m.g, Thhalv10009372m.g, Thhalv10009422m.g, Thhalv10009459m.g, Thhalv10009485m.g, Thhalv10009495m.g, Thhalv10009508m.g, Thhalv10009546m.g, Thhalv10009602m.g, Thhalv10009648m.g,
Thhalv10009752m.g, Thhalv10009794m.g, Thhalv10009825m.g, Thhalv10009828m.g, Thhalv10009943m.g, Thhalv10009968m.g, Thhalv10009973m.g, Thhalv10009990m.g, Thhalv10009995m.g, Thhalv10009998m.g, Thhalv10010025m.g, Thhalv10010026m.g, Thhalv10010075m.g, Thhalv10010076m.g, Thhalv10010153m.g, Thhalv10010238m.g, Thhalv10010245m.g, Thhalv10010286m.g, Thhalv10010300m.g, Thhalv10010394m.g, Thhalv10010407m.g, Thhalv10010408m.g, Thhalv10010462m.g, Thhalv10010467m.g, Thhalv10010481m.g,
Thhalv10010497m.g, Thhalv10010540m.g, Thhalv10010545m.g, Thhalv10010632m.g, Thhalv10010652m.g, Thhalv10010653m.g, Thhalv10010698m.g, Thhalv10010719m.g, Thhalv10010741m.g, Thhalv10010825m.g, Thhalv10010836m.g, Thhalv10010871m.g, Thhalv10010967m.g, Thhalv10011041m.g, Thhalv10011183m.g, Thhalv10011204m.g, Thhalv10011232m.g, Thhalv10011316m.g, Thhalv10011371m.g, Thhalv10011438m.g, Thhalv10011452m.g, Thhalv10011528m.g, Thhalv10011547m.g, Thhalv10011566m.g, Thhalv10011738m.g,
Thhalv10011756m.g, Thhalv10011814m.g, Thhalv10011824m.g, Thhalv10011892m.g, Thhalv10011967m.g, Thhalv10012000m.g, Thhalv10012077m.g, Thhalv10012090m.g, Thhalv10012115m.g, Thhalv10012200m.g, Thhalv10012212m.g, Thhalv10012262m.g, Thhalv10012282m.g, Thhalv10012523m.g, Thhalv10012544m.g, Thhalv10012573m.g, Thhalv10012582m.g, Thhalv10012589m.g, Thhalv10012623m.g, Thhalv10012640m.g, Thhalv10012853m.g, Thhalv10012864m.g, Thhalv10012866m.g, Thhalv10012876m.g, Thhalv10012985m.g,
Thhalv10012995m.g, Thhalv10013010m.g, Thhalv10013021m.g, Thhalv10013024m.g, Thhalv10013033m.g, Thhalv10013042m.g, Thhalv10013055m.g, Thhalv10013057m.g, Thhalv10013143m.g, Thhalv10013166m.g, Thhalv10013179m.g, Thhalv10013264m.g, Thhalv10013278m.g, Thhalv10013320m.g, Thhalv10013374m.g, Thhalv10013377m.g, Thhalv10013444m.g, Thhalv10013482m.g, Thhalv10013548m.g, Thhalv10013645m.g, Thhalv10013668m.g, Thhalv10013728m.g, Thhalv10013759m.g, Thhalv10013771m.g, Thhalv10013888m.g,
Thhalv10013896m.g, Thhalv10013907m.g, Thhalv10013972m.g, Thhalv10013985m.g, Thhalv10014054m.g, Thhalv10014088m.g, Thhalv10014114m.g, Thhalv10014142m.g, Thhalv10014181m.g, Thhalv10014330m.g, Thhalv10014336m.g, Thhalv10014359m.g, Thhalv10014380m.g, Thhalv10014415m.g, Thhalv10014468m.g, Thhalv10014532m.g, Thhalv10014545m.g, Thhalv10014573m.g, Thhalv10014651m.g, Thhalv10014661m.g, Thhalv10014816m.g, Thhalv10014840m.g, Thhalv10014876m.g, Thhalv10014884m.g, Thhalv10014913m.g,
Thhalv10015018m.g, Thhalv10015028m.g, Thhalv10015031m.g, Thhalv10015116m.g, Thhalv10015178m.g, Thhalv10015228m.g, Thhalv10015235m.g, Thhalv10015271m.g, Thhalv10015334m.g, Thhalv10015341m.g, Thhalv10015357m.g, Thhalv10015364m.g, Thhalv10015441m.g, Thhalv10015532m.g, Thhalv10015542m.g, Thhalv10015580m.g, Thhalv10015587m.g, Thhalv10015660m.g, Thhalv10015669m.g, Thhalv10015740m.g, Thhalv10015743m.g, Thhalv10015930m.g, Thhalv10015962m.g, Thhalv10015998m.g, Thhalv10016000m.g,
Thhalv10016023m.g, Thhalv10016041m.g, Thhalv10016143m.g, Thhalv10016175m.g, Thhalv10016182m.g, Thhalv10016187m.g, Thhalv10016193m.g, Thhalv10016277m.g, Thhalv10016293m.g, Thhalv10016301m.g, Thhalv10016373m.g, Thhalv10016406m.g, Thhalv10016531m.g, Thhalv10016553m.g, Thhalv10016590m.g, Thhalv10016591m.g, Thhalv10016695m.g, Thhalv10016716m.g, Thhalv10016742m.g, Thhalv10016993m.g, Thhalv10017056m.g, Thhalv10017057m.g, Thhalv10017079m.g, Thhalv10017099m.g, Thhalv10017116m.g,
Thhalv10017125m.g, Thhalv10017189m.g, Thhalv10017199m.g, Thhalv10017228m.g, Thhalv10017309m.g, Thhalv10017346m.g, Thhalv10017481m.g, Thhalv10017605m.g, Thhalv10017656m.g, Thhalv10017671m.g, Thhalv10017674m.g, Thhalv10017700m.g, Thhalv10017733m.g, Thhalv10017781m.g, Thhalv10017902m.g, Thhalv10017914m.g, Thhalv10018145m.g, Thhalv10018284m.g, Thhalv10018292m.g, Thhalv10018328m.g, Thhalv10018485m.g, Thhalv10018523m.g, Thhalv10018538m.g, Thhalv10018560m.g, Thhalv10018583m.g,
Thhalv10018694m.g, Thhalv10018716m.g, Thhalv10018729m.g, Thhalv10018747m.g, Thhalv10018770m.g, Thhalv10018789m.g, Thhalv10018814m.g, Thhalv10018912m.g, Thhalv10018918m.g, Thhalv10018941m.g, Thhalv10018966m.g, Thhalv10019101m.g, Thhalv10019114m.g, Thhalv10019118m.g, Thhalv10019166m.g, Thhalv10019244m.g, Thhalv10019348m.g, Thhalv10019368m.g, Thhalv10019393m.g, Thhalv10019461m.g, Thhalv10019480m.g, Thhalv10019573m.g, Thhalv10019717m.g, Thhalv10019766m.g, Thhalv10019877m.g,
Thhalv10019955m.g, Thhalv10020013m.g, Thhalv10020037m.g, Thhalv10020056m.g, Thhalv10020082m.g, Thhalv10020167m.g, Thhalv10020219m.g, Thhalv10020258m.g, Thhalv10020268m.g, Thhalv10020288m.g, Thhalv10020453m.g, Thhalv10020481m.g, Thhalv10020563m.g, Thhalv10020620m.g, Thhalv10020665m.g, Thhalv10020691m.g, Thhalv10020731m.g, Thhalv10020761m.g, Thhalv10020824m.g, Thhalv10020847m.g, Thhalv10020852m.g, Thhalv10020967m.g, Thhalv10021048m.g, Thhalv10021053m.g, Thhalv10021068m.g,
Thhalv10021074m.g, Thhalv10021230m.g, Thhalv10021232m.g, Thhalv10021291m.g, Thhalv10021396m.g, Thhalv10021565m.g, Thhalv10021599m.g, Thhalv10021601m.g, Thhalv10021612m.g, Thhalv10021653m.g, Thhalv10021675m.g, Thhalv10021728m.g, Thhalv10021729m.g, Thhalv10021875m.g, Thhalv10021895m.g, Thhalv10021939m.g, Thhalv10022058m.g, Thhalv10022206m.g, Thhalv10022214m.g, Thhalv10022229m.g, Thhalv10022393m.g, Thhalv10022426m.g, Thhalv10022436m.g, Thhalv10022461m.g, Thhalv10022598m.g,
Thhalv10022620m.g, Thhalv10022626m.g, Thhalv10022683m.g, Thhalv10022689m.g, Thhalv10022713m.g, Thhalv10022809m.g, Thhalv10022821m.g, Thhalv10022883m.g, Thhalv10022919m.g, Thhalv10022977m.g, Thhalv10023005m.g, Thhalv10023010m.g, Thhalv10023074m.g, Thhalv10023096m.g, Thhalv10023102m.g, Thhalv10023148m.g, Thhalv10023313m.g, Thhalv10023339m.g, Thhalv10023425m.g, Thhalv10023430m.g, Thhalv10023499m.g, Thhalv10023545m.g, Thhalv10023597m.g, Thhalv10023616m.g, Thhalv10023627m.g,
Thhalv10023667m.g, Thhalv10023749m.g, Thhalv10023796m.g, Thhalv10023797m.g, Thhalv10023798m.g, Thhalv10023820m.g, Thhalv10023859m.g, Thhalv10023873m.g, Thhalv10023956m.g, Thhalv10024176m.g, Thhalv10024211m.g, Thhalv10024216m.g, Thhalv10024220m.g, Thhalv10024225m.g, Thhalv10024277m.g, Thhalv10024335m.g, Thhalv10024435m.g, Thhalv10024451m.g, Thhalv10024489m.g, Thhalv10024565m.g, Thhalv10024569m.g, Thhalv10024657m.g, Thhalv10024718m.g, Thhalv10024762m.g, Thhalv10024800m.g,
Thhalv10024804m.g, Thhalv10024842m.g, Thhalv10024853m.g, Thhalv10024914m.g, Thhalv10024991m.g, Thhalv10025066m.g, Thhalv10025095m.g, Thhalv10025217m.g, Thhalv10025299m.g, Thhalv10025460m.g, Thhalv10025470m.g, Thhalv10025538m.g, Thhalv10025600m.g, Thhalv10025623m.g, Thhalv10025735m.g, Thhalv10025802m.g, Thhalv10025848m.g, Thhalv10025919m.g, Thhalv10025955m.g, Thhalv10025987m.g, Thhalv10026019m.g, Thhalv10026081m.g, Thhalv10026102m.g, Thhalv10026130m.g, Thhalv10026141m.g,
Thhalv10026164m.g, Thhalv10026169m.g, Thhalv10026190m.g, Thhalv10026221m.g, Thhalv10026255m.g, Thhalv10026316m.g, Thhalv10026330m.g, Thhalv10026399m.g, Thhalv10026416m.g, Thhalv10026428m.g, Thhalv10026434m.g, Thhalv10026440m.g, Thhalv10026442m.g, Thhalv10026475m.g, Thhalv10026514m.g, Thhalv10026521m.g, Thhalv10026652m.g, Thhalv10026719m.g, Thhalv10026788m.g, Thhalv10026792m.g, Thhalv10026819m.g, Thhalv10026826m.g, Thhalv10026853m.g, Thhalv10026900m.g, Thhalv10026941m.g,
Thhalv10026996m.g, Thhalv10027097m.g, Thhalv10027107m.g, Thhalv10027140m.g, Thhalv10027150m.g, Thhalv10027169m.g, Thhalv10027304m.g, Thhalv10027310m.g, Thhalv10027315m.g, Thhalv10027418m.g, Thhalv10027494m.g, Thhalv10027544m.g, Thhalv10027562m.g, Thhalv10027572m.g, Thhalv10027671m.g, Thhalv10027680m.g, Thhalv10027704m.g, Thhalv10027817m.g, Thhalv10027824m.g, Thhalv10027845m.g, Thhalv10027850m.g, Thhalv10027870m.g, Thhalv10027916m.g, Thhalv10028032m.g, Thhalv10028158m.g,
Thhalv10028252m.g, Thhalv10028261m.g, Thhalv10028377m.g, Thhalv10028461m.g, Thhalv10028522m.g, Thhalv10028618m.g, Thhalv10028620m.g, Thhalv10028657m.g, Thhalv10028658m.g, Thhalv10028668m.g, Thhalv10028783m.g, Thhalv10028959m.g, Thhalv10029038m.g, Thhalv10029056m.g, Thhalv10029145m.g, Thhalv10029269m.g, Thhalv10029358m.g, Thhalv10029368m.g, Thhalv10029437m.g
